MapMan bin: Polyamine metabolism > polyamine conjugation > spermidine hydroxycinnamoyl transferase
Species: Helianthus annuus
Database: MapMan bin assignment (PLAZA 5.0)
Identifier: 8.4.2
Parent bin: Polyamine metabolism > polyamine conjugation

Genes assigned to this bin (2):
- HanXRQChr05g0136361
- HanXRQChr12g0359251
